L-tyrosine degradation III in Ectocarpus fasciculatus
Subsystem of 16bestgem Ectocarpus fasciculatus MALE, a genome-scale metabolic model of Ectocarpus fasciculatus. It holds 3 reactions and 11 genes.

- H+ + (4-hydroxyphenyl)acetaldehyde + NADH → 4-tyrosol + NAD+ in the cytosol. 4-Hydroxyphenylethanol:NAD+ oxidoreductase, encoded by (E_fasciculatus_M_contig652_16094_1) or (E_fasciculatus_M_contig9_18537_1).
- L-tyrosine + pyruvate ⇌ 3-(4-hydroxyphenyl)pyruvate + L-alanine in the cytosol. L-tyrosine:pyruvate aminotransferase, encoded by (E_fasciculatus_M_contig119_1959_1) or (E_fasciculatus_M_contig26_8635_1).
- L-tyrosine + 2-oxoglutarate ⇌ 3-(4-hydroxyphenyl)pyruvate + L-glutamate in the cytosol. L-Tyrosine:2-oxoglutarate aminotransferase, encoded by (E_fasciculatus_M_contig34_11072_1) or (E_fasciculatus_M_contig90_18581_1) or (E_fasciculatus_M_contig100_745_1) or (E_fasciculatus_M_contig126_2416_1) or (E_fasciculatus_M_contig7_16598_1) or (E_fasciculatus_M_contig293_9687_1) or (E_fasciculatus_M_contig3_10079_1).

Genes: E_fasciculatus_M_contig652_16094_1, E_fasciculatus_M_contig9_18537_1, E_fasciculatus_M_contig119_1959_1, E_fasciculatus_M_contig26_8635_1, E_fasciculatus_M_contig34_11072_1, E_fasciculatus_M_contig90_18581_1, E_fasciculatus_M_contig100_745_1, E_fasciculatus_M_contig126_2416_1, E_fasciculatus_M_contig7_16598_1, E_fasciculatus_M_contig293_9687_1, E_fasciculatus_M_contig3_10079_1